MapMan bin: Protein homeostasis > protein quality control > cytosolic  Hsp70 chaperone system > chaperone (Hsp70)
Species: Populus trichocarpa
Database: MapMan bin assignment (PLAZA 5.0)
Identifier: 19.1.5.1
Parent bin: Protein homeostasis > protein quality control > cytosolic  Hsp70 chaperone system

Genes assigned to this bin (12):
LOC18094241, LOC18094242, LOC18102722, LOC18102723, LOC7458152, LOC7469820, LOC7469823, LOC7473403, LOC7474211, LOC7493237, Potri.008G054700, Potri.008G054900
